Target: Rfx1
Organism: Rattus norvegicus (translated from human by orthology)
Evidence: text mining, prediction, high-throughput screens or automatic expansion of pathway diagrams; not curated as such by hand
Identifier: A0A8I5ZPW7

Text-mined or predicted regulation:
D4A5V8 acts on Rfx1 [NetworKIN; PMID 17570479]
E2f4 regulates transcription of Rfx1 [HTRIdb, PAZAR, DoRothEA confidence D; PMID 17531812]
Fos (Protein c-Fos) regulates transcription of Rfx1 [ENCODE-proximal, PAZAR, DoRothEA confidence D; PMID 20139302]
Transcription factors without a cited paper, each regulates transcription of Rfx1: A0A0G2K331, A0A8I6AE94, Adnp, Cebpz, Foxj2, Irf9, Mbd2, Rara, Sp4, Tbp [ReMap, DoRothEA confidence D]; A6IHU9, Egr1, Esr1, Ets1, Foxa1, Hnf4a, Tfap2c, Zfp263 [PAZAR, DoRothEA confidence D]; Gtf2b, Mxi1, Sp1, Tal1 [ENCODE-proximal]; Irf3 [ARACNe-GTEx, ENCODE-proximal, ReMap, DoRothEA confidence C]; Nfya, Nfyb [ENCODE-proximal, ReMap, DoRothEA confidence D]; Six5 [ARACNe-GTEx, ReMap, DoRothEA confidence C]; Sp2 [ARACNe-GTEx, ENCODE-proximal, HOCOMOCO, ReMap, DoRothEA confidence B]